Glutathione metabolism - Pseudopropionibacterium propionicum
KEGG pathway ppc00480
Organism: Pseudopropionibacterium propionicum (Prokaryotes > Bacteria > Actinomycetota > Arachnia)
Genes are placed on KEGG's reference pathway by orthology. The organism may not use every step.
Class: Metabolism > Metabolism of other amino acids

Reactions
Cys-Gly => Glycine + L-Cysteine. Cys-Gly + H2O <=> L-Cysteine + Glycine (R00899, EC 3.4.11.1, 3.4.11.2). Catalysed by leucyl aminopeptidase: HMPREF9154_2097; aminopeptidase N: pepN (HMPREF9154_1869).
R-S-Cysteinylglycine => S-Substituted L-cysteine + Glycine. R-S-Cysteinylglycine + H2O <=> S-Substituted L-cysteine + Glycine (R04951, EC 3.4.11.1, 3.4.11.2). Catalysed by leucyl aminopeptidase: HMPREF9154_2097; aminopeptidase N: pepN.
NADP+ => NADPH. Isocitrate + NADP+ <=> 2-Oxoglutarate + CO2 + NADPH + H+ (R00267, EC 1.1.1.42). Catalysed by isocitrate dehydrogenase: HMPREF9154_2552.
NADP+ => NADPH. 6-Phospho-D-gluconate + NADP+ <=> D-Ribulose 5-phosphate + CO2 + NADPH + H+ (R01528, EC 1.1.1.44). Catalysed by 6-phosphogluconate dehydrogenase: gnd (HMPREF9154_1875).
NADP+ => NADPH. beta-D-Glucose 6-phosphate + NADP+ <=> D-Glucono-1,5-lactone 6-phosphate + NADPH + H+ (R02736, EC 1.1.1.363, 1.1.1.49). Catalysed by glucose-6-phosphate 1-dehydrogenase: zwf (HMPREF9154_1077).
